Pathway: Hormone signaling - Dermacentor albipictus (winter tick)
KEGG pathway dalb04081
Organism: Dermacentor albipictus (winter tick) (Eukaryotes > Animals > other Arthropods > Chelicerates)
Derived from the reference map by orthology, which does not show that the pathway is active here.
Class: Environmental Information Processing > Signaling molecules and interaction

Interactions and regulation (reference wiring, genes placed by orthology):
- 135910482 [TRHR] activates Gbeta5 group (Gbeta5, 135899971 [GNAQ], 135906128 [GNAQ], 135919326 [GNB1]).
- Gbeta5 group activates norpA/135911545 [PLCB].
- Urodilatin activates 135902174 [NPR1] group (135902174 [NPR1], 135902177 [NPR1], 135907135 [NPR1], 135909752 [NPR1], 139054328 [NPR1]).
- 135902174 [NPR1] group activates 3',5'-Cyclic GMP.
- 3',5'-Cyclic GMP activates for/139052148 [PRKG1].
- 135911069 [CRHR1] group (135911069 [CRHR1], 135911076 [CRHR1], 135916608 [CRHR1], 135919429 [CRHR1], 139054374 [CRHR1]) activates Gbeta5 group, Galphai group (Galphai, Galphao, Gbeta5, 135919326 [GNB1]) and Galphas/Gbeta5/135919326 [GNB1].
- Galphas/Gbeta5/135919326 [GNB1] activates Ac76E group (Ac76E, Ac13E, 135906960 [ADCY1], 135902118 [ADCY3], 135905462 [ADCY5], 135916881 [ADCY8]).
- Ac76E group activates 3',5'-Cyclic AMP.
- 3',5'-Cyclic AMP activates Pka-C1.
- Galphai group inhibits Ac76E group.
- L-Noradrenaline/L-Adrenaline activates 139057037 [ADRA1D].
- 139057037 [ADRA1D] activates Gbeta5 group.
- 135911387 [HCRTR2] activates Gbeta5 group and Galphas/Gbeta5/135919326 [GNB1].
- Dopamine activates 139057453 [DRD1], 139059304 [DRD2] and the complex of 139057453 [DRD1] + 139059304 [DRD2].
- 139059304 [DRD2] activates Galphai group.
- 139057453 [DRD1] activates Galphas/Gbeta5/135919326 [GNB1].
- 139057453 [DRD1] activates Gbeta5 group.
- 139057453 [DRD1] binds 139059304 [DRD2].
- Galphai group activates Nos.
- 135903870 [AVPR1A]/135909035 [AVPR1A]/135918557 [AVPR1A] activates Galphas/Gbeta5/135919326 [GNB1].
- 139051923 [INS]/139051924 [INS] activates 135906095 [INSR].
- Lgr1 activates Galphas/Gbeta5/135919326 [GNB1] and Gbeta5 group.
- hop activates Stat92E.
- 135902475 [CALCR] group (135902475 [CALCR], 135907221 [CALCR], 135908450 [CALCR], 135916969 [CALCR], 135921929 [CALCR]) activates Galphas/Gbeta5/135919326 [GNB1].
- 3',5'-Cyclic AMP activates Epac.
- 135898177 [CCKAR] group (135898177 [CCKAR], 135902502 [CCKAR], 135906496 [CCKAR], 135906515 [CCKAR], 135911930 [CCKAR], 139049737 [CCKAR]) activates Gbeta5 group and cta/Gbeta5/135919326 [GNB1].
- cta/Gbeta5/135919326 [GNB1] activates 135896486 [RHOA] group (135896486 [RHOA], 135896489 [RHOA], 135896510 [RHOA], 135896604 [RHOA], 139047173 [RHOA], 139047312 [RHOA], 139047432 [RHOA], 139056399 [RHOA], 139057186 [RHOA]).
- Calcitonin gene-related peptide 1/Calcitonin gene-related peptide 2 activates 135902475 [CALCR] group.
- 135902475 [CALCR] group activates Galphai group and Gbeta5 group.
- Mad activates Med.
- Src64B activates Pi3K92E/Pi3K21B/139056184 [PIK3CA_B_D].
- 135916807 [PTH1R]/135921240 [PTH1R] activates Gbeta5 group and Galphas/Gbeta5/135919326 [GNB1].
- 135901412 [ADIPOR] activates 139059909 [APPL1].
- 139059909 [APPL1] activates Lkb1.

Genes:
- 135910482: thyrotropin-releasing hormone receptor-like [K04282]
- 135899971: guanine nucleotide-binding protein G(q) subunit alpha isoform X1 [K04634]
- 135906128: guanine nucleotide-binding protein G(q) subunit alpha-like [K04634]
- 135919326: guanine nucleotide-binding protein G(I)/G(S)/G(T) subunit beta-1 [K04536]
- Gbeta5 (135902425): (RefSeq) guanine nucleotide-binding protein subunit beta-5 isoform X1 [K04539]
- norpA (135907096): (RefSeq) 1-phosphatidylinositol 4,5-bisphosphate phosphodiesterase [K05858; EC 3.1.4.11]
- 135911545: 1-phosphatidylinositol 4,5-bisphosphate phosphodiesterase classes I and II-like isoform X1 [K05858; EC 3.1.4.11]
- Galphas (139054112): (RefSeq) guanine nucleotide-binding protein G(s) subunit alpha isoform X1 [K04632]
- 135906960: adenylate cyclase type 1-like isoform X1 [K08041; EC 4.6.1.1]
- Ac76E (135900050): (RefSeq) adenylate cyclase type 2 isoform X2 [K08042; EC 4.6.1.1]
- 135902118: adenylate cyclase type 3-like [K08043; EC 4.6.1.1]
- 135905462: adenylate cyclase type 5-like isoform X1 [K08045; EC 4.6.1.1]
- 135916881: adenylate cyclase type 8-like isoform X1 [K08048; EC 4.6.1.1]
- Ac13E (135917496): (RefSeq) adenylate cyclase type 9 isoform X1 [K08049; EC 4.6.1.1]
- Pka-C1 (135906080): (RefSeq) cAMP-dependent protein kinase catalytic subunit 1 isoform X1 [K04345; EC 2.7.11.11]
- Galphai (135917940): (RefSeq) guanine nucleotide-binding protein G(i) subunit alpha [K04630]
- Galphao (139050062): (RefSeq) guanine nucleotide-binding protein G(o) subunit alpha isoform X1 [K04534]
- 135911069: diuretic hormone receptor-like isoform X1 [K04578]
- 135911076: diuretic hormone receptor-like [K04578]
- 135916608: corticotropin-releasing factor receptor 2-like [K04578]
- 135919429: corticotropin-releasing factor receptor 1-like [K04578]
- 139054374: diuretic hormone receptor-like [K04578]
- 135911387: orexin receptor type 2-like [K04239]
- 135900181: oxytocin-neurophysin 1-like isoform X1 [K05243]
- 135903870: oxytocin receptor-like [K04226]
- 135909035: oxytocin receptor-like isoform X1 [K04226]
- 135918557: oxytocin receptor-like [K04226]
- Lgr1 (135897417): (RefSeq) thyrotropin receptor isoform X2 [K04249]
- hop (135902328): (RefSeq) tyrosine-protein kinase JAK2 [K04447; EC 2.7.10.2]
- Stat92E (135898417): (RefSeq) signal transducer and activator of transcription 5A isoform X1 [K11224]
- Epac (135908835): (RefSeq) rap guanine nucleotide exchange factor 4 isoform X7 [K04351]
- kar (135900503): (RefSeq) monocarboxylate transporter 10 [K08187]
- Src64B (139060962): (RefSeq) tyrosine-protein kinase Fyn [K05704; EC 2.7.10.2]
- 135902475: calcitonin gene-related peptide type 1 receptor-like isoform X1 [K04576]
- 135907221: calcitonin gene-related peptide type 1 receptor-like [K04576]
- 135908450: calcitonin gene-related peptide type 1 receptor-like isoform X1 [K04576]
- 135916969: calcitonin gene-related peptide type 1 receptor-like [K04576]
- 135921929: calcitonin gene-related peptide type 1 receptor-like isoform X1 [K04576]
- 135916807: secretin receptor-like isoform X1 [K04585]
- 135921240: secretin receptor-like [K04585]
- 135902174: atrial natriuretic peptide receptor 1-like [K12323; EC 4.6.1.2]
- 135902177: atrial natriuretic peptide receptor 1-like [K12323; EC 4.6.1.2]
- 135907135: atrial natriuretic peptide receptor 1-like [K12323; EC 4.6.1.2]
- 135909752: atrial natriuretic peptide receptor 1-like isoform X1 [K12323; EC 4.6.1.2]
- 139054328: atrial natriuretic peptide receptor 1-like [K12323; EC 4.6.1.2]
- for (135902645): (RefSeq) cGMP-dependent protein kinase 1 isoform X1 [K07376; EC 2.7.11.12]
- 139052148: cGMP-dependent protein kinase, isozyme 1-like isoform X1 [K07376; EC 2.7.11.12]
- 139057037: alpha-1A adrenergic receptor-like isoform X1 [K04137]
- 139057453: dopamine receptor 1-like [K04144]
- 139059304: dopamine D2-like receptor [K04145]
- Nos (135918322): (RefSeq) nitric oxide synthase-like protein [K13240; EC 1.14.13.39]
- Pi3K92E (135920424): (RefSeq) phosphatidylinositol 4,5-bisphosphate 3-kinase catalytic subunit beta isoform [K00922; EC 2.7.1.153]
- 139056184: phosphatidylinositol 4,5-bisphosphate 3-kinase catalytic subunit alpha isoform-like [K00922; EC 2.7.1.153]
- Pi3K21B (135909209): (RefSeq) phosphatidylinositol 3-kinase regulatory subunit alpha [K02649]
- 139051923: bombyxin F-1-like [K04526]
- 139051924: bombyxin B-1 homolog [K04526]
- 135906095: insulin-like growth factor 1 receptor isoform X1 [K04527; EC 2.7.10.1]
- cta (135913731): (RefSeq) guanine nucleotide-binding protein subunit alpha-12 [K04346]
- 135896486: ras-like GTP-binding protein rhoA isoform X3 [K04513]
- 135896489: ras-like GTP-binding protein rhoA [K04513]
- 135896510: ras-like GTP-binding protein Rho1 isoform X1 [K04513]
- 135896604: ras-like GTP-binding protein Rho1 isoform X1 [K04513]
- 139047173: uncharacterized protein [K04513]
- 139047312: ras-like GTP-binding protein Rho1 [K04513]
- 139047432: uncharacterized protein [K04513]
- 139056399: uncharacterized protein [K04513]
- 139057186: rho-related GTP-binding protein RhoC [K04513]
- 135898177: cholecystokinin receptor type A-like isoform X1 [K04194]
- 135902502: cholecystokinin receptor type A-like [K04194]
- 135903925: gastrin/cholecystokinin type
- 135906496: QRFP-like peptide receptor [K04194]
- 135906515: QRFP-like peptide receptor isoform X1 [K04194]
- 135911930: cholecystokinin receptor type A-like [K04194]
- 139049737: QRFP-like peptide receptor [K04194]
- tkv (139061132): (RefSeq) bone morphogenetic protein receptor type-1B [K13578; EC 2.7.11.30]
- Mad (135898130): (RefSeq) protein mothers against dpp isoform X1 [K04676]
- Med (135904586): (RefSeq) mothers against decapentaplegic homolog 4 isoform X1 [K04501]
- 135901412: adiponectin receptor protein-like [K07297]
- 139059909: DCC-interacting protein 13-alpha-like isoform X1 [K08733]
- Lkb1 (135909517): (RefSeq) serine/threonine-protein kinase STK11 [K07298; EC 2.7.11.1]
